# Photosynthesis > photophosphorylation > photosystem I > assembly and maintenance > assembly factor (Y3IP1)

Organism: Schrenkiella parvula
Source: MapMan bin assignment (PLAZA 5.0)

Genes assigned to this bin (1):
- Sp2g09460

Identifier: 1.1.4.3.6
Parent bin: Photosynthesis > photophosphorylation > photosystem I > assembly and maintenance
